Organism: Beta vulgaris
Source: MapMan bin assignment (PLAZA 5.0)

Genes assigned to this bin (2):
- EL10Ac4g09229
- EL10Ac8g19379

MapMan bin: Protein biosynthesis > ribosome biogenesis > rRNA biosynthesis > post-transcriptional rRNA modification > methylation > C/D small nucleolar ribonucleoprotein (snoRNP) rRNA methylation complex > snoRNP scaffold component Nop58
Identifier: 17.1.1.2.1.5.3
Parent bin: Protein biosynthesis > ribosome biogenesis > rRNA biosynthesis > post-transcriptional rRNA modification > methylation > C/D small nucleolar ribonucleoprotein (snoRNP) rRNA methylation complex
